Organism: Zea mays
Source: MapMan bin assignment (MapMan store resource 537)

Genes assigned to this bin (1):
- LOC103647443 (protein GAMETE EXPRESSED 2)

MapMan bin: Plant reproduction > fertilization > gamete adhesion factor (GEX2)
Identifier: 28.3.4
Parent bin: Plant reproduction > fertilization
